# Arabinogalactan biosynthesis - Mycobacterium - Mycobacterium hainanense
KEGG pathway mhaf00572
Organism: Mycobacterium hainanense (Prokaryotes > Bacteria > Actinomycetota > Mycobacterium)
Genes are placed on KEGG's reference pathway by orthology. The organism may not use every step.
Only part of this genome's gene assignments is listed here.
Class: Metabolism > Glycan biosynthesis and metabolism

Just like lipoarabinomannan (map00571), arabinogalactan (AG) is a major heteropolysaccharide found on the mycobacterium cell wall. AG consists of a linear galactan chain of galactofuranosyl (Galf) residues covalently connected to peptidoglycan (PG), with branches of three similar arabinan chains comprising arabinofuranosyl (Araf) residues. The non-reducing ends of arabinans are often covalently attached to the long fatty acids of mycolic acids. Thus, the covalently linked network of PG and mycolylated AG, termed the mycolyl-arabinogalactan-peptidoglycan (mAGP) complex, forms an exceptionally robust cell wall and provides a permeability barrier to antibiotics.

## Reactions
- GlcNAc-pyrophosphoryldecaprenol + dTDP-L-rhamnose => Rhamnosyl-N-acetyl-glucosaminyl-decaprenyl diphosphate. dTDP-L-rhamnose + GlcNAc-pyrophosphoryldecaprenol <=> dTDP + Rhamnosyl-N-acetyl-glucosaminyl-decaprenyl diphosphate (R12077, EC 2.4.1.289). Catalysed by N-acetylglucosaminyl-diphospho-decaprenol L-rhamnosyltransferase: ACEL92_21465.
- Glycolipid 4 => Glycolipid 5. UDP-alpha-D-galactofuranose + Glycolipid 4 <=> UDP + Glycolipid 5 (R12080, EC 2.4.1.288). Catalysed by galactofuranosylgalactofuranosylrhamnosyl-N-acetylglucosaminyl-diphospho-decaprenol beta-1,5/1,6-galactofuranosyltransferase: ACEL92_01240.
- AGP + Trehalose monomycolate => mAGP. Trehalose monomycolate + AGP <=> alpha,alpha-Trehalose + mAGP (R13278, EC 2.3.1.-). Catalysed by diacylglycerol O-acyltransferase / trehalose O-mycolyltransferase / mycolyltransferase Ag85: ag85A (ACEL92_01260), ag85B (ACEL92_13365), ag85C (ACEL92_26470).

## Other genes on the map
- ACEL92_01325: arabinosyltransferase domain-containing protein [K11386; EC 2.4.2.-]
- aftB (ACEL92_01255): arabinofuranosyltransferase [K13687; EC 2.4.2.-]
- aftC (ACEL92_17400): arabinofuranan 3-O-arabinosyltransferase [K16647; EC 2.4.2.47]
